A KEGG organism pathway
Organism: Rhinopithecus bieti (black snub-nosed monkey) (Eukaryotes > Animals > Mammals > Primates)
Projected from a reference pathway through KEGG orthologs, so not all of it need apply to this organism.

[Interactions and regulation (reference wiring, genes placed by orthology)]
- 108511997 [IGH] group (108511997 [IGH], 108512001 [IGH], 108519975 [IGH], 108519976 [IGH], 108519983 [IGH], 108519992 [IGH], 108520828 [IGH], 108522153 [IGH], 108524775 [IGH]) activates FCGR2A.
- FCGR2A indirectly activates RAC1/108515883 [RAC1].
- RAC1/108515883 [RAC1] activates the complex of WASF1/WASF2/WASF3 + ABI1 + NCKAP1L/NCKAP1 + CYFIP2/CYFIP1 + BRK1.
- SRC activates FCGR2A by phosphorylation.
- CYTH4 group (CYTH4, CYTH2, CYTH3, CYTH1) activates ARF6.
- ARF6 activates ARF1/108529365 [ARF1_2].
- ARF1/108529365 [ARF1_2] activates the complex of WASF1/WASF2/WASF3 + ABI1 + NCKAP1L/NCKAP1 + CYFIP2/CYFIP1 + BRK1.
- ARHGEF1 activates RHOA and CDC42.
- CDC42 indirectly activates ACTG1/ACTB/108538232 [ACTB_G1].
- RHOA indirectly activates ACTG1/ACTB/108538232 [ACTB_G1].
- WASF1/WASF2/WASF3 activates ACTR2 group (ACTR2, ACTR3B, ARPC5, ARPC5L, ARPC4, ARPC3, ARPC1B, ARPC2, 108516960 [ACTR3], 108530360 [ARPC3]).
- ACTR2 group activates ACTG1/ACTB/108538232 [ACTB_G1].
- MYO1A group (MYO1A, MYO1C, MYO1B, MYO1G, MYO1H, MYO1F, MYO1D, MYO1E, MYO5A, MYO5C, MYO5B, MYO6, MYO10, MYH10, MYH9, MYH11, MYH14) binds ACTG1/ACTB/108538232 [ACTB_G1].
- RAC1/108515883 [RAC1] activates WASF2.
- WASF2 activates ACTR2 group.
- F2 activates LPAR1 group (LPAR1, LPAR2, LPAR4, LPAR5, F2R).
- LPAR1 group activates GNA12/GNA13.
- GNA12/GNA13 activates ARHGEF1/ARHGEF11/ARHGEF12.
- ARHGEF1/ARHGEF11/ARHGEF12 activates RHOA.
- RHOA activates ROCK1/ROCK2.
- 1-Acyl-sn-glycerol 3-phosphate activates LPAR1 group.
- NHERF1 activates EZR.
- EZR indirectly activates RHOA.
- TUBAL3 group (TUBAL3, TUBA8, 108518420 [TUBA], 108525461 [TUBA], 108525726 [TUBA]) inhibits ARHGEF2.
- ARHGEF2 activates RHOA.
- CDC42 activates WASL.
- WASL activates ACTR2 group.
- TUBB6 group (TUBB6, TUBB, TUBB3, TUBB4A, TUBB1, TUBB4B, 108520633 [TUBB], 108524752 [TUBB], 108532059 [TUBB]) inhibits ARHGEF2.
- IL1B activates IL1R1.
- IL1R1 activates the complex of MYD88 + TIRAP.
- PTPN6/PTPN11 inhibits TRAF6.
- TRAF6 activates the complex of TAB1/TAB2/TAB3 + MAP3K7.
- The complex of TAB1/TAB2/TAB3 + MAP3K7 activates the complex of IKBKB + CHUK + IKBKG by phosphorylation.
- The complex of TAB1/TAB2/TAB3 + MAP3K7 indirectly activates MAPK3/MAPK1, MAPK9/MAPK10/MAPK8 and MAPK14 group (MAPK14, MAPK13, MAPK12, MAPK11).
- The complex of IKBKB + CHUK + IKBKG phosphorylates NFKBIA/NFKBIB.
- NFKBIA/NFKBIB dissociates from the complex of RELA + NFKB1.
- The complex of RELA + NFKB1 induces expression of TNF, IL1B, IL6 and CXCL8.
- MAPK9/MAPK10/MAPK8 activates FOS/JUN by phosphorylation.
- FOS/JUN induces expression of TNF, IL1B, IL6 and CXCL8.
- MAPK3/MAPK1 activates FOS/JUN by phosphorylation.
- MAPK14 group activates FOS/JUN by phosphorylation.
- NCK1/NCK2 activates WIPF1/WIPF3/WIPF2.
- WIPF1/WIPF3/WIPF2 activates WASL.
- Lipopolysaccharide activates TLR4.
- TLR4 activates the complex of MYD88 + TIRAP.
- TLR5 activates MYD88.
- MYD88 activates IRAK1/IRAK4.
- IRAK1/IRAK4 activates TRAF6.
- RPS3 activates RELA.
- TNF activates TNFRSF1A.
- TNFRSF1A activates TRADD and the complex of FADD + TRADD.
- TRADD activates TRAF2.
- TRAF2 activates RIPK1.
- RIPK1 activates the complex of TAB1/TAB2/TAB3 + MAP3K7.
- The complex of FADD + TRADD activates CASP8.
- CASP8 activates 108512689 [CASP3] and CASP7.
- GAPDH/108533183 [GAPDH] activates TRAF2.
- TNFSF10 activates TNFRSF10A/TNFRSF10B.
- TNFRSF10A/TNFRSF10B activates FADD.
- FADD activates CASP8.
- FASLG activates FAS.
- FAS activates FADD.
- TMBIM6 inhibits BAK1 and BAX.
- BAX indirectly activates CYCS group (CYCS, 108523439 [CYC], 108524923 [CYC], 108530087 [CYC], 108532915 [CYC], 108533297 [CYC], 108535521 [CYC], 108536287 [CYC], 108538827 [CYC]).
- CYCS group activates CASP9.
- CASP9 activates 108512689 [CASP3] and CASP7.
- BAK1 indirectly activates CYCS group.
- ABCF2 indirectly inhibits CASP9.
- NAIP activates NLRP4.
- NLRP4 activates the complex of PYCARD + CASP1/108513176 [CASP1]/108513177 [CASP1].
- NLRP3 activates the complex of PYCARD + CASP1/108513176 [CASP1]/108513177 [CASP1].
- Lipopolysaccharide activates 108513171 [CASP4].
- 108513171 [CASP4] activates CASP1/108513176 [CASP1]/108513177 [CASP1].
- CASP1/108513176 [CASP1]/108513177 [CASP1] activates IL18 and IL1B.

[Genes]
- 108533183: glyceraldehyde-3-phosphate dehydrogenase [K00134; EC 1.2.1.12]
- GAPDH (108536518): LOW QUALITY PROTEIN: glyceraldehyde-3-phosphate dehydrogenase [K00134; EC 1.2.1.12]
- F2 (108521952): prothrombin [K01313; EC 3.4.21.5]
- 108513176: caspase-1-like [K01370; EC 3.4.22.36]
- 108513177: caspase-1-like [K01370; EC 3.4.22.36]
- CASP1 (108513179): caspase-1 [K01370; EC 3.4.22.36]
- BAX (108523624): apoptosis regulator BAX isoform X1 [K02159]
- 108512689: LOW QUALITY PROTEIN: caspase-3-like [K02187; EC 3.4.22.56]
- FADD (108538801): FAS-associated death domain protein [K02373]
- NFKB1 (108532817): nuclear factor NF-kappa-B p105 subunit isoform X1 [K02580]
- NFKBIB (108539021): NF-kappa-B inhibitor beta isoform X1 [K02581]
- RIPK1 (108514229): LOW QUALITY PROTEIN: receptor-interacting serine/threonine-protein kinase 1 [K02861; EC 2.7.11.1]
- RPS3 (108537614): small subunit ribosomal protein S3e [K02985]
- TNF (108520255): tumor necrosis factor isoform X1 [K03156]
- TNFRSF1A (108536511): tumor necrosis factor receptor superfamily member 1A [K03158]
- TRADD (108515408): tumor necrosis factor receptor type 1-associated DEATH domain protein isoform X1 [K03171]
- TRAF2 (108542901): TNF receptor-associated factor 2 isoform X1 [K03173; EC 2.3.2.27]
- TRAF6 (108535559): TNF receptor-associated factor 6 isoform X1 [K03175; EC 2.3.2.27]
- F2R (108513076): proteinase-activated receptor 1 isoform X1 [K03914]
- LPAR4 (108529808): lysophosphatidic acid receptor 4 [K04275]
- LPAR1 (108513979): lysophosphatidic acid receptor 1 [K04289]
- LPAR2 (108515641): lysophosphatidic acid receptor 2 [K04291]
- GNA12 (108543875): guanine nucleotide-binding protein subunit alpha-12 isoform X1 [K04346]
- MAPK3 (108523695): mitogen-activated protein kinase 3 isoform X1 [K04371; EC 2.7.11.24]
- MAPK1 (108536070): mitogen-activated protein kinase 1 [K04371; EC 2.7.11.24]
- FOS (108534930): proto-oncogene c-Fos [K04379]
- IL1R1 (108524091): LOW QUALITY PROTEIN: interleukin-1 receptor type 1 [K04386]
- FASLG (108526259): tumor necrosis factor ligand superfamily member 6 [K04389]
- FAS (108526609): tumor necrosis factor receptor superfamily member 6 isoform X1 [K04390]
- 108515883: ras-related C3 botulinum toxin substrate 1-like isoform X1 [K04392]
- RAC1 (108523982): ras-related C3 botulinum toxin substrate 1 [K04392]
- CDC42 (108538451): cell division control protein 42 homolog isoform X1 [K04393]
- 108513171: caspase-4-like [K04394; EC 3.4.22.57, 3.4.22.64]
- CASP7 (108542466): caspase-7 [K04397; EC 3.4.22.60]
- CASP8 (108532002): caspase-8 isoform X1 [K04398; EC 3.4.22.61]
- CASP9 (108524269): caspase-9 isoform X1 [K04399; EC 3.4.22.62]
- TAB1 (108520466): TGF-beta-activated kinase 1 and MAP3K7-binding protein 1 [K04403]
- TAB2 (108536673): TGF-beta-activated kinase 1 and MAP3K7-binding protein 2 [K04404]
- PAK1 (108543210): serine/threonine-protein kinase PAK 1 isoform X1 [K04409; EC 2.7.11.1]
- PAK2 (108542265): serine/threonine-protein kinase PAK 2 [K04410; EC 2.7.11.1]
- MAP3K7 (108539499): mitogen-activated protein kinase kinase kinase 7 isoform X1 [K04427; EC 2.7.11.25]
- MAPK9 (108517508): mitogen-activated protein kinase 9 isoform X1 [K04440; EC 2.7.11.24]
- MAPK10 (108521141): mitogen-activated protein kinase 10 isoform X1 [K04440; EC 2.7.11.24]
- MAPK8 (108537794): mitogen-activated protein kinase 8 [K04440; EC 2.7.11.24]
- MAPK14 (108528326): mitogen-activated protein kinase 14 isoform X1 [K04441; EC 2.7.11.24]
- MAPK13 (108528327): mitogen-activated protein kinase 13 [K04441; EC 2.7.11.24]
- MAPK12 (108539403): mitogen-activated protein kinase 12 isoform X1 [K04441; EC 2.7.11.24]
- MAPK11 (108539422): mitogen-activated protein kinase 11 [K04441; EC 2.7.11.24]
- JUN (108532921): transcription factor AP-1 [K04448]
- CHUK (108535077): inhibitor of nuclear factor kappa-B kinase subunit alpha isoform X1 [K04467; EC 2.7.11.10]
- RHOA (108526989): transforming protein RhoA [K04513]
- ROCK1 (108530562): LOW QUALITY PROTEIN: rho-associated protein kinase 1 [K04514; EC 2.7.11.39]
- IL1B (108541809): interleukin-1 beta [K04519]
- GNA13 (108517753): guanine nucleotide-binding protein subunit alpha-13 [K04639]
- TNFSF10 (108540415): tumor necrosis factor ligand superfamily member 10 [K04721]
- TNFRSF10A (108537955): tumor necrosis factor receptor superfamily member 10A [K04722]
- TNFRSF10B (108540791): tumor necrosis factor receptor superfamily member 10B isoform X1 [K04722]
- MYD88 (108512239): myeloid differentiation primary response protein MyD88 isoform X1 [K04729]
- IRAK1 (108535063): LOW QUALITY PROTEIN: interleukin-1 receptor-associated kinase 1 [K04730; EC 2.7.11.1]
- IRAK4 (108539989): interleukin-1 receptor-associated kinase 4 [K04733; EC 2.7.11.1]
- NFKBIA (108519636): NF-kappa-B inhibitor alpha [K04734]
- RELA (108543519): transcription factor p65 [K04735]
- TIRAP (108542317): toll/interleukin-1 receptor domain-containing adapter protein isoform X1 [K05403]
- IL6 (108529326): interleukin-6 isoform X1 [K05405]
- IL18 (108536445): interleukin-18 isoform X1 [K05482]
- BAIAP2 (108534134): brain-specific angiogenesis inhibitor 1-associated protein 2 isoform X1 [K05627]
- ACTG1 (108534125): actin, cytoplasmic 2 [K05692]
- 108538232: LOW QUALITY PROTEIN: actin-like [K05692]
- ACTB (108538237): actin, cytoplasmic 1 [K05692]
- PTPN6 (108542024): tyrosine-protein phosphatase non-receptor type 6 isoform X1 [K05697; EC 3.1.3.48]
- TJP1 (108526799): LOW QUALITY PROTEIN: tight junction protein ZO-1 [K05701]
- FYN (108512073): tyrosine-protein kinase Fyn isoform X1 [K05703; EC 2.7.10.2]
- SRC (108519844): proto-oncogene tyrosine-protein kinase Src isoform X1 [K05704; EC 2.7.10.2]
- ITGB1 (108529400): integrin beta-1 [K05719]
- 108522676: serine\/threonine-protein kinase PAK 3 [K05733; EC 2.7.11.1]
- WASF2 (108518185): wiskott-Aldrich syndrome protein family member 2 [K05748]
- CYFIP2 (108516776): cytoplasmic FMR1-interacting protein 2 isoform X1 [K05749]
- CYFIP1 (108520530): cytoplasmic FMR1-interacting protein 1 isoform X1 [K05749]
- NCKAP1L (108514609): nck-associated protein 1-like [K05750]
- NCKAP1 (108526642): nck-associated protein 1 [K05750]
- BRK1 (108512297): protein BRICK1 [K05752]
- WASF1 (108540547): wiskott-Aldrich syndrome protein family member 1 isoform X1 [K05753]
- ARPC5 (108512721): actin-related protein 2/3 complex subunit 5 [K05754]
- ARPC5L (108531367): actin-related protein 2/3 complex subunit 5-like protein [K05754]
- ARPC4 (108534812): actin-related protein 2/3 complex subunit 4 [K05755]
- 108530360: actin related protein 2/3 complex, subunit 3 [K05756]
- ARPC3 (108544682): actin-related protein 2/3 complex subunit 3 [K05756]
- ARPC1B (108523680): actin related protein 2/3 complex, subunit 1A/1B [K05757]
- ARPC2 (108541844): actin-related protein 2/3 complex subunit 2 [K05758]
- WASF3 (108512939): wiskott-Aldrich syndrome protein family member 3 isoform X1 [K06083]
- CLDN11 (108513143): claudin-11 [K06087]
- CLDN7 (108514303): claudin-7 [K06087]
- CLDN2 (108516553): claudin-2 [K06087]
- CLDN24 (108516742): putative claudin-24 [K06087]
- 108516749: claudin-22 [K06087]
- CLDN3 (108517371): LOW QUALITY PROTEIN: claudin-3 [K06087]
- CLDN17 (108517988): claudin-17 [K06087]
- CLDN8 (108518005): claudin-8 [K06087]
- CLDN5 (108518375): claudin-5 [K06087]
- CLDN15 (108518934): claudin-15 [K06087]
- CLDN10 (108519926): claudin-10 isoform X1 [K06087]
- 108522955: claudin-6 [K06087]
- 108522956: claudin-9 [K06087]
- CLDN9 (108523322): LOW QUALITY PROTEIN: claudin-9 [K06087]
- CLDN6 (108523323): LOW QUALITY PROTEIN: claudin-6 [K06087]
- CLDN4 (108526524): claudin-4 isoform X1 [K06087]
- CLDN19 (108530370): claudin-19 isoform X1 [K06087]
- CLDN1 (108530477): claudin-1 [K06087]
- CLDN16 (108530478): claudin-16 [K06087]
- CLDN25 (108536369): putative claudin-25 [K06087]
- CLDN12 (108540572): claudin-12 [K06087]
- CLDN34 (108540605): claudin-34 [K06087]
- CLDN20 (108542156): claudin-20 [K06087]
- CLDN14 (108543832): claudin-14 [K06087]
- CLDN23 (108543866): LOW QUALITY PROTEIN: claudin-23 [K06087]
- CLDN18 (108544615): claudin-18 isoform X1 [K06087]
- OCLN (108541190): occludin [K06088]
- CTTN (108538843): src substrate cortactin isoform X1 [K06106]
- HCLS1 (108541597): hematopoietic lineage cell-specific protein [K06106]
- ABCF2 (108532538): ATP-binding cassette, subfamily F, member 2 [K06185]
- FCGR2A (108542586): low affinity immunoglobulin gamma Fc region receptor II-a isoform X1 [K06472]
- ABL1 (108513941): tyrosine-protein kinase ABL1 isoform X1 [K06619; EC 2.7.10.2]
- 108511997: immunoglobulin heavy chain [K06856]
- 108512001: immunoglobulin heavy chain [K06856]
- 108519975: immunoglobulin heavy chain [K06856]
- 108519976: immunoglobulin heavy chain [K06856]
- 108519983: immunoglobulin heavy chain [K06856]
- 108519992: immunoglobulin heavy chain [K06856]
- 108520828: immunoglobulin heavy chain [K06856]
- 108522153: immunoglobulin heavy chain [K06856]
- 108524775: immunoglobulin heavy chain [K06856]
- IKBKB (108540719): inhibitor of nuclear factor kappa-B kinase subunit beta isoform X1 [K07209; EC 2.7.11.10]
- IKBKG (108518784): NF-kappa-B essential modulator [K07210]
- PTPN11 (108540455): LOW QUALITY PROTEIN: tyrosine-protein phosphatase non-receptor type 11 [K07293; EC 3.1.3.48]
- NCK1 (108531425): cytoplasmic protein NCK1 [K07365]
- 108518420: tubulin alpha-4A chain-like [K07374]
- 108525461: tubulin alpha-1A chain-like [K07374]
- 108525726: tubulin alpha-1 chain [K07374]
- TUBAL3 (108529896): tubulin alpha chain-like 3 [K07374]
- TUBA8 (108541714): tubulin alpha-8 chain [K07374]
- TUBB6 (108515747): tubulin beta-6 chain isoform X1 [K07375]
- 108520633: tubulin beta-7 chain [K07375]
- TUBB (108522550): tubulin beta chain [K07375]
- 108524752: LOW QUALITY PROTEIN: tubulin beta-8 chain-like [K07375]
- TUBB3 (108529080): LOW QUALITY PROTEIN: tubulin beta-3 chain [K07375]
- 108532059: tubulin beta-4B chain-like [K07375]
- TUBB4A (108534562): tubulin beta-4A chain [K07375]
- TUBB1 (108541619): tubulin beta-1 chain [K07375]
- TUBB4B (108542832): LOW QUALITY PROTEIN: tubulin beta-4B chain [K07375]
- ARHGEF12 (108528604): rho guanine nucleotide exchange factor 12 [K07532]
- 108527867: ras-related protein Rab-1A-like [K07874]
- RAB1A (108540804): ras-related protein Rab-1A [K07874]
- 108529365: ADP-ribosylation factor 2-like isoform X1 [K07937]
- ARF1 (108536791): ADP-ribosylation factor 1 [K07937]
- ARF6 (108513680): ADP-ribosylation factor 6 [K07941]
- EZR (108540539): ezrin isoform X1 [K08007]
- LPAR5 (108542054): lysophosphatidic acid receptor 5 [K08390]
- 108523439: cytochrome c [K08738]
- CYCS (108524009): cytochrome c [K08738]
- 108524923: cytochrome c [K08738]
- 108530087: cytochrome c [K08738]
- 108532915: cytochrome c [K08738]
- 108533297: cytochrome c [K08738]
- 108535521: cytochrome c [K08738]
- 108536287: cytochrome c [K08738]
- 108538827: cytochrome c [K08738]
- CXCL8 (108523449): interleukin-8 [K10030]
- TLR4 (108530054): toll-like receptor 4 isoform X1 [K10160]
- TLR5 (108528251): toll-like receptor 5 [K10168]
- MYH10 (108514290): myosin-10 [K10352]
- MYH9 (108518432): myosin-9 isoform X1 [K10352]
- MYH11 (108529414): myosin-11 isoform X1 [K10352]
- MYH14 (108535803): myosin-14 isoform X1 [K10352]
- MYO1A (108519715): unconventional myosin-Ia isoform X1 [K10356]
- MYO1C (108524484): unconventional myosin-Ic isoform X1 [K10356]
- MYO1B (108527862): LOW QUALITY PROTEIN: unconventional myosin-Ib [K10356]
- MYO1G (108529376): unconventional myosin-Ig isoform X1 [K10356]
- MYO1H (108534380): unconventional myosin-Ih isoform X1 [K10356]
- MYO1F (108534580): unconventional myosin-If [K10356]
- MYO1D (108541375): unconventional myosin-Id [K10356]
- MYO1E (108544617): LOW QUALITY PROTEIN: unconventional myosin-Ie [K10356]
- MYO5A (108538118): LOW QUALITY PROTEIN: unconventional myosin-Va [K10357]
- MYO5C (108538177): unconventional myosin-Vc [K10357]
- MYO5B (108539751): LOW QUALITY PROTEIN: unconventional myosin-Vb [K10357]
- MYO6 (108535235): LOW QUALITY PROTEIN: unconventional myosin-VI [K10358]
- 108530049: LOW QUALITY PROTEIN: nucleolin-like [K11294]
- ARHGEF1 (108513891): rho guanine nucleotide exchange factor 1 isoform X1 [K12330]
- ARHGEF11 (108515554): rho guanine nucleotide exchange factor 11 isoform X1 [K12331]
- MYO10 (108517828): myosin X [K12559]
- ARHGEF2 (108515504): rho guanine nucleotide exchange factor 2 [K12791]
- TAB3 (108539169): TGF-beta-activated kinase 1 and MAP3K7-binding protein 3 [K12793]
- PYCARD (108528384): apoptosis-associated speck-like protein containing a CARD [K12799]
- NLRP3 (108544055): NACHT, LRR and PYD domains-containing protein 3 [K12800]
- NAIP (108541156): LOW QUALITY PROTEIN: baculoviral IAP repeat-containing protein 1 [K12807]
- NHERF1 (108537346): Na(+)/H(+) exchange regulatory cofactor NHE-RF1 [K13365]
- SEC24C (108516849): protein transport protein Sec24C [K14007]
- SEC24D (108528878): protein transport protein Sec24D isoform X1 [K14007]
- SEC24A (108529545): protein transport protein SEC24 [K14007]
- SEC24B (108541019): protein transport protein Sec24B isoform X1 [K14007]
- BAK1 (108516259): bcl-2 homologous antagonist/killer [K14021]
- ACTR2 (108540803): actin-related protein 2 isoform X1 [K17260]
- ROCK2 (108516461): rho-associated protein kinase 2 isoform X1 [K17388; EC 2.7.11.39]
- CYTH4 (108512773): cytohesin-4 [K18441]
- CYTH2 (108523118): cytohesin-2 isoform X1 [K18441]
- CYTH3 (108523991): cytohesin-3 [K18441]
- CYTH1 (108534177): cytohesin-1 isoform X1 [K18441]
- 108516960: actin-related protein 3-like [K18584]
- ACTR3B (108520763): actin-related protein 3B [K18584]
- WIPF1 (108518515): LOW QUALITY PROTEIN: WAS/WASL-interacting protein family member 1 [K19475]
- WIPF3 (108521497): LOW QUALITY PROTEIN: WAS/WASL-interacting protein family member 3 [K19475]
- WIPF2 (108534720): LOW QUALITY PROTEIN: WAS/WASL-interacting protein family member 2 [K19475]
- NCK2 (108512467): cytoplasmic protein NCK2 isoform X1 [K19862]
- BAIAP2L1 (108521683): BAI1-associated protein 2-like protein 1 [K20127]
- TMED10 (108534927): p24 family protein delta-1 [K20352]
- TMBIM6 (108543912): Bax inhibitor 1 [K21889]
- NLRP4 (108542550): NACHT, LRR and PYD domains-containing protein 4 [K22265]
- WASL (108523244): LOW QUALITY PROTEIN: neural Wiskott-Aldrich syndrome protein [K23612]
- ABI1 (108515829): abl interactor 1 [K23649]

The pathway described above: Pathogenic Escherichia coli infection - Rhinopithecus bieti (black snub-nosed monkey)
KEGG pathway rbb05130
Class: Human Diseases > Infectious disease: bacterial

Enteropathogenic E. coli (EPEC) and enterohemorrhagic E. coli (EHEC) are closely related pathogenic strains of Escherichia coli. The hallmark of EPEC/EHEC infections is induction of attaching and effacing (A/E) lesions that damage intestinal epithelial cells. The capacity to form A/E lesions is encoded mainly by the locus of enterocyte effacement (LEE) pathogenicity island. Tir, Map, EspF, EspG are known LEE-encoded effector proteins secreted via the type III secretion system, which is also LEE-encoded, into the host cell. EPEC and EHEC Tir's link the extracellular bacterium to the cell cytoskeleton. Map and EspF are involved in mitochondrion membrane permeabilization. EspG interacts with tubulins and stimulates microtubule destabilization. LEE-encoded adhesin or intimin (Eae) is exported via the general secretory pathway to the periplasm, where it is inserted into the outer membrane. In addition to Tir, two potential host cell-carried intimin receptors, beta1 integrin (ITGB1) and nucleolin (NCL), have so far been identified. The distinguishing feature of EHEC is the elaboration of Shiga-like toxin (Stx). Stx cleaves ribosomal RNA, thereby disrupting protein synthesis and killing the intoxicated epithelial or endothelial cells.
